Transport, extracellular in Deinococcus marmoris DSM 12784
Subsystem of EMBL GEMs Deinococcus marmoris DSM 12784, a genome-scale metabolic model of Deinococcus marmoris DSM 12784. It holds 24 reactions and 20 genes.
The model file names no subsystems; reactions are grouped by the subsystem or pathway that their identifiers have in BiGG, VMH, KEGG or MetaCyc, so a group may be only a fragment of its pathway.

reaction | equation | compartment | EC | gene rule | PMID
Acetoacetate transport via proton symport | Acetoacetate [extracellular space] + H+ [extracellular space] ⇌ Acetoacetate [cytosol] + H+ [cytosol] | several | - | - | -
Acetaldehyde reversible transport | Acetaldehyde [extracellular space] ⇌ Acetaldehyde [cytosol] | several | - | none (spontaneous) | -
Benzoate transport (diffusion) | Benzoate [extracellular space] ⇌ Benzoate [cytosol] | several | - | none (spontaneous) | -
Citrate transport via succinate antiport | Succinate [cytosol] + Citrate [extracellular space] → Citrate [cytosol] + Succinate [extracellular space] | several | - | - | -
CO2 transporter via diffusion | CO2 [extracellular space] ⇌ CO2 [cytosol] | several | - | none (spontaneous) | -
Deoxyribose transport via ABC system | ATP [cytosol] + H2O [cytosol] + Deoxyribose [extracellular space] → ADP [cytosol] + H+ [cytosol] + Phosphate [cytosol] + Deoxyribose [cytosol] | several | - | - | -
Glutathione transport | Reduced glutathione [extracellular space] → Reduced glutathione [cytosol] | several | - | - | -
Guanine reversible transport via proton symport | Guanine [extracellular space] + H+ [extracellular space] → Guanine [cytosol] + H+ [cytosol] | several | - | WP_029482655.1 | -
H2O transport via diffusion | H2O [extracellular space] ⇌ H2O [cytosol] | several | - | WP_029483884.1 (can also be spontaneous) | -
H2St | Hydrogen sulfide [extracellular space] ⇌ Hydrogen sulfide [cytosol] | several | - | none (spontaneous) | -
Hypoxanthine reversible transport via proton symport | H+ [extracellular space] + Hypoxanthine [extracellular space] → H+ [cytosol] + Hypoxanthine [cytosol] | several | - | WP_029482655.1 | -
L-idonate transport via proton symport, reversible | H+ [extracellular space] + L-Idonate [extracellular space] ⇌ H+ [cytosol] + L-Idonate [cytosol] | several | 3.6.3 | - | -
Potassium reversible transport  via proton symport | H+ [extracellular space] + Potassium [extracellular space] → H+ [cytosol] + Potassium [cytosol] | several | - | WP_029481795.1 or WP_029483469.1 or (WP_029483469.1 and WP_051655461.1) | -
Lactose transport via proton symport | H+ [extracellular space] + Lactose [extracellular space] ⇌ H+ [cytosol] + Lactose [cytosol] | several | - | - | -
Maltotetraose transport via ABC system | ATP [cytosol] + H2O [cytosol] + Maltotetraose [extracellular space] → ADP [cytosol] + H+ [cytosol] + Maltotetraose [cytosol] + Phosphate [cytosol] | several | 3.6.3 | WP_029480537.1 and WP_029480538.1 and WP_029480540.1 | -
Methanol diffusion | Methanol [extracellular space] ⇌ Methanol [cytosol] | several | - | - | -
Sodium proton antiporter  HNA is 11 | Sodium [cytosol] + H+ [extracellular space] → H+ [cytosol] + Sodium [extracellular space] | several | - | WP_029479926.1 or WP_029479927.1 or WP_029479928.1 or WP_029479929.1 or WP_029479932.1 or WP_034413247.1 or WP_081845826.1 or WP_081846049.1 | -
Ammonia reversible transport | Ammonium [extracellular space] ⇌ Ammonium [cytosol] | several | - | WP_029480297.1 (can also be spontaneous) | -
O2 transport  diffusion | O2 [extracellular space] ⇌ O2 [cytosol] | several | - | none (spontaneous) | -
Phosphate reversible transport via symport | H+ [extracellular space] + Phosphate [extracellular space] ⇌ H+ [cytosol] + Phosphate [cytosol] | several | - | WP_029483669.1 | -
Pantothenate reversible transport via proton symport | H+ [extracellular space] + (R)-Pantothenate [extracellular space] ⇌ H+ [cytosol] + (R)-Pantothenate [cytosol] | several | - | - | -
SO4t4 2 | 2 Sodium [extracellular space] + Sulfate [extracellular space] → 2 Sodium [cytosol] + Sulfate [cytosol] | several | - | WP_051655002.1 | -
Spermidine transport out via proton antiport | Spermidine [cytosol] + H+ [extracellular space] → H+ [cytosol] + Spermidine [extracellular space] | several | - | WP_029480541.1 | -
Thiamine transport in via proton symport | H+ [extracellular space] + Thiamin [extracellular space] → H+ [cytosol] + Thiamin [cytosol] | several | - | - | -

Genes: WP_029482655.1, WP_029483884.1, WP_029481795.1, WP_029483469.1, WP_051655461.1, WP_029480537.1, WP_029480538.1, WP_029480540.1, WP_029479926.1, WP_029479927.1, WP_029479928.1, WP_029479929.1, WP_029479932.1, WP_034413247.1, WP_081845826.1, WP_081846049.1, WP_029480297.1, WP_029483669.1, WP_051655002.1, WP_029480541.1